L-arginine biosynthesis in Serinicoccus hydrothermalis

Class: Amino-acid biosynthesis. Proteins placed by automatic annotation (unreviewed entries).

Sub-pathway: carbamoyl phosphate from bicarbonate
Step 1 of 1: carbamoyl-phosphate synthase (glutamine-hydrolyzing) (EC 6.3.5.5). Genes: carA (SGUI_0192, A0A1B1N838)
  hydrogencarbonate + L-glutamine + 2 ATP + H2O = carbamoyl phosphate + L-glutamate + 2 ADP + phosphate + 2 H(+) [RHEA:18633]
  L-glutamine + H2O = L-glutamate + NH4(+) [RHEA:15889]
Step 1 of 1: carbamoyl-phosphate synthase (glutamine-hydrolyzing) (EC 6.3.5.5); carbamoyl-phosphate synthase (ammonia) (EC 6.3.4.16). Genes: carB (SGUI_0193, A0A1B1N839)
  hydrogencarbonate + L-glutamine + 2 ATP + H2O = carbamoyl phosphate + L-glutamate + 2 ADP + phosphate + 2 H(+) [RHEA:18633]
  hydrogencarbonate + NH4(+) + 2 ATP = carbamoyl phosphate + 2 ADP + phosphate + 2 H(+) [RHEA:18029]

Sub-pathway: L-arginine from L-ornithine and carbamoyl phosphate
Step 2 of 3: argininosuccinate synthase (EC 6.3.4.5). Genes: argG (SGUI_2870, A0A1B1NFR0)
  L-citrulline + L-aspartate + ATP = 2-(N(omega)-L-arginino)succinate + AMP + diphosphate + H(+) [RHEA:10932]
Step 3 of 3: argininosuccinate lyase (EC 4.3.2.1). Genes: argH (SGUI_0157, A0A1B1N7Z8)
  2-(N(omega)-L-arginino)succinate = fumarate + L-arginine [RHEA:24020]

Not placed at a step:
Other members. Genes: argR (SGUI_0156, A0A1B1N800)
